One subsystem of AGORA2 Peptoniphilus obesi ph1, a genome-scale metabolic model of Peptoniphilus obesi ph1, version 2.01: 9 reactions and 2 genes.
Reactions are grouped by the subsystem they have in other AGORA2 strains.

reaction | equation | compartment | EC | gene rule | PMID
acetyl-CoA C-acyltransferase (butanoyl-CoA) (r) | Acetyl-CoA + Butanoyl-CoA <-> 3-Oxohexanoyl-CoA + CoA | cytoplasm | 2.3.1.16 | HGPB_RS07520 or HGPB_RS07520 | -
acetyl-CoA C-acyltransferase (hexanoyl-CoA) (r) | Acetyl-CoA + Hexanoyl-CoA (n-C6:0CoA) <-> 3-Oxooctanoyl-CoA + CoA | cytoplasm | 2.3.1.16 | HGPB_RS07520 | -
acetyl-CoA C-acyltransferase (octanoyl-CoA) (r) | Acetyl-CoA + Octanoyl-CoA (n-C8:0CoA) <-> 3-Oxodecanoyl-CoA + CoA | cytoplasm | 2.3.1.16 | HGPB_RS07520 | -
acetyl-CoA C-acyltransferase (decanoyl-CoA) (r) | Acetyl-CoA + Decanoyl-CoA (n-C10:0CoA) <-> 3-Oxododecanoyl-CoA + CoA | cytoplasm | 2.3.1.16 | HGPB_RS07520 | -
acetyl-CoA C-acyltransferase (dodecanoyl-CoA) (r) | Acetyl-CoA + Dodecanoyl-CoA (n-C12:0CoA) <-> 3-Oxotetradecanoyl-CoA + CoA | cytoplasm | 2.3.1.16 | HGPB_RS07520 | -
acetyl-CoA C-acyltransferase (tetradecanoyl-CoA) (r) | Acetyl-CoA + Tetradecanoyl-CoA (n-C14:0CoA) <-> 3-oxopalmitoyl-CoA(4-) + CoA | cytoplasm | 2.3.1.16 | HGPB_RS07520 | -
Acetyl Coenzyme A Carboxylase | Acetyl-CoA + ATP + Bicarbonate -> ADP + H+ + Malonyl-CoA + phosphate | cytoplasm | 6.4.1.2 | HGPB_RS07585 | -
Malonyl Coenzyme A-Acp Transacylase | acyl carrier protein + Malonyl-CoA <-> CoA + Malonyl-[acyl-carrier protein] | cytoplasm | 2.3.1.85 | - | -
Acetyl-CoA carbolylase | Acetyl-CoA + ATP + CO2 + H2O -> ADP + 2 H+ + Malonyl-CoA + phosphate | cytoplasm | - | - | -

Genes: HGPB_RS07520, HGPB_RS07585

Subsystem: Fatty acid oxidation